Amino sugar and nucleotide sugar metabolism - Richelia sinica
KEGG pathway rsin00520
Organism: Richelia sinica (Prokaryotes > Bacteria > Cyanobacteriota > Richelia)
The steps and any description are KEGG's general ones. This genome's genes are matched to them by orthology.
Only part of this genome's gene assignments is listed here.
Class: Metabolism > Glycan biosynthesis and metabolism

## UDP-MurNAc biosynthesis, Fru-6P => UDP-MurNAc (module M00995, complete in this genome)
(1) D-Fructose 6-phosphate => D-Glucosamine 6-phosphate. L-Glutamine + D-Fructose 6-phosphate <=> L-Glutamate + D-Glucosamine 6-phosphate (R00768, EC 2.6.1.16). Catalysed by glutamine---fructose-6-phosphate transaminase (isomerizing): B6N60_03968.
(2) D-Glucosamine 6-phosphate <=> alpha-D-Glucosamine 1-phosphate. alpha-D-Glucosamine 1-phosphate <=> D-Glucosamine 6-phosphate (R02060, EC 5.4.2.10). Catalysed by phosphoglucosamine mutase: B6N60_01733.
(3) alpha-D-Glucosamine 1-phosphate => N-Acetyl-alpha-D-glucosamine 1-phosphate. Acetyl-CoA + alpha-D-Glucosamine 1-phosphate <=> CoA + N-Acetyl-alpha-D-glucosamine 1-phosphate (R05332, EC 2.3.1.157). Catalysed by bifunctional UDP-N-acetylglucosamine pyrophosphorylase / glucosamine-1-phosphate N-acetyltransferase: B6N60_00806.
(4) N-Acetyl-alpha-D-glucosamine 1-phosphate => UDP-N-acetyl-alpha-D-glucosamine. UTP + N-Acetyl-alpha-D-glucosamine 1-phosphate <=> Diphosphate + UDP-N-acetyl-alpha-D-glucosamine (R00416, EC 2.7.7.23). Catalysed by bifunctional UDP-N-acetylglucosamine pyrophosphorylase / glucosamine-1-phosphate N-acetyltransferase: B6N60_00806.
(5) UDP-N-acetyl-alpha-D-glucosamine => UDP-N-acetyl-3-(1-carboxyvinyl)-D-glucosamine. Phosphoenolpyruvate + UDP-N-acetyl-alpha-D-glucosamine <=> UDP-N-acetyl-3-(1-carboxyvinyl)-D-glucosamine + Orthophosphate (R00660, EC 2.5.1.7). Catalysed by UDP-N-acetylglucosamine 1-carboxyvinyltransferase: B6N60_01283.
(6) UDP-N-acetyl-3-(1-carboxyvinyl)-D-glucosamine => UDP-N-acetylmuramate. UDP-N-acetylmuramate + NAD+ <=> UDP-N-acetyl-3-(1-carboxyvinyl)-D-glucosamine + NADH + H+ (R03191, EC 1.3.1.98). Catalysed by UDP-N-acetylmuramate dehydrogenase: B6N60_04280. Alternatively: UDP-N-acetylmuramate + NADP+ <=> UDP-N-acetyl-3-(1-carboxyvinyl)-D-glucosamine + NADPH + H+ (R03192, EC 1.3.1.98). Catalysed by UDP-N-acetylmuramate dehydrogenase: B6N60_04280.

## GDP-Man biosynthesis, Fru-6P => GDP-Man (module M01000, complete in this genome)
(1) D-Fructose 6-phosphate <=> D-Mannose 6-phosphate. D-Mannose 6-phosphate <=> D-Fructose 6-phosphate (R00772, EC 5.3.1.8). Catalysed by mannose-6-phosphate isomerase: B6N60_04196, B6N60_05126.
(2) D-Mannose 6-phosphate <=> D-Mannose 1-phosphate (R01818, EC 5.4.2.8). Catalysed by mannose-1-phosphate guanylyltransferase / phosphomannomutase: B6N60_03725.
(3) D-Mannose 1-phosphate <=> GDP-mannose. GTP + D-Mannose 1-phosphate <=> Diphosphate + GDP-mannose (R00885, EC 2.7.7.13). Catalysed by mannose-1-phosphate guanylyltransferase: B6N60_03648; mannose-1-phosphate guanylyltransferase / phosphomannomutase: B6N60_03725.

## UDP-Glc biosynthesis, Glc => UDP-Glc (module M00549, partly present)
(1) alpha-D-Glucose => alpha-D-Glucose 6-phosphate. ATP + alpha-D-Glucose <=> ADP + alpha-D-Glucose 6-phosphate (R01786, EC 2.7.1.2). Catalysed by glucokinase: B6N60_04059; glucokinase: B6N60_00902, B6N60_02841. Alternatively: Polyphosphate + alpha-D-Glucose <=> Polyphosphate + alpha-D-Glucose 6-phosphate (R02189, EC 2.7.1.63). Catalysed by polyphosphate glucokinase: B6N60_02630.
(2) alpha-D-Glucose 6-phosphate <=> D-Glucose 1-phosphate. Reaction R00959.
(3) D-Glucose 1-phosphate <=> UDP-glucose. UTP + D-Glucose 1-phosphate <=> Diphosphate + UDP-glucose (R00289, EC 2.7.7.9). Catalysed by UTP--glucose-1-phosphate uridylyltransferase: B6N60_00869; UTP---glucose-1-phosphate uridylyltransferase: B6N60_02594.

## UDP-Xyl/L-Ara biosynthesis, UDP-Glc => UDP-Xyl => UDP-L-Ala (module M00997, partly present)
(1) UDP-glucose => UDP-glucuronate. UDP-glucose + H2O + 2 NAD+ <=> UDP-glucuronate + 2 NADH + 2 H+ (R00286, EC 1.1.1.22). Catalysed by UDPglucose 6-dehydrogenase: B6N60_01797.
(2) UDP-glucuronate => UDP-D-xylose. UDP-glucuronate <=> UDP-D-xylose + CO2 (R01384, EC 4.1.1.35). Catalysed by UDP-glucuronate decarboxylase: B6N60_01796.
(3) UDP-D-xylose <=> UDP-L-arabinose. Reaction R01473.

## Further reactions
- 1,6-Anhydro-N-acetyl-beta-muramate => N-Acetylmuramic acid 6-phosphate. ATP + 1,6-Anhydro-N-acetyl-beta-muramate + H2O <=> ADP + N-Acetylmuramic acid 6-phosphate (R12755, EC 2.7.1.170). Catalysed by anhydro-N-acetylmuramic acid kinase: B6N60_01302.
- alpha-D-Galactose => alpha-D-Galactose 1-phosphate. ATP + alpha-D-Galactose <=> ADP + alpha-D-Galactose 1-phosphate (R01092, EC 2.7.1.6). Catalysed by galactokinase: B6N60_00868, B6N60_01439.
- UDP-glucose <=> UDP-alpha-D-galactose (R00291, EC 5.1.3.2). Catalysed by UDP-glucose 4-epimerase: B6N60_01117, B6N60_04126.
- D-Glucosamine 6-phosphate => D-Fructose 6-phosphate. D-Glucosamine 6-phosphate + H2O <=> D-Fructose 6-phosphate + Ammonia (R00765, EC 3.5.99.6). Catalysed by glucosamine-6-phosphate deaminase: B6N60_05011.
- UDP-N-acetyl-alpha-D-glucosamine <=> UDP-N-acetyl-D-mannosamine (R00420, EC 5.1.3.14). Catalysed by UDP-N-acetylglucosamine 2-epimerase (non-hydrolysing): B6N60_02913.
- N-Acetyl-D-mannosamine 6-phosphate <=> N-Acetyl-D-glucosamine 6-phosphate. N-Acetyl-D-glucosamine 6-phosphate <=> N-Acetyl-D-mannosamine 6-phosphate (R02087, EC 5.1.3.9). Catalysed by N-acylglucosamine-6-phosphate 2-epimerase: B6N60_04108.
- N-Acetyl-D-glucosamine 6-phosphate => D-Glucosamine 6-phosphate. N-Acetyl-D-glucosamine 6-phosphate + H2O <=> D-Glucosamine 6-phosphate + Acetate (R02059, EC 3.5.1.25). Catalysed by N-acetylglucosamine-6-phosphate deacetylase: B6N60_00160.
- Chitobiose => N-Acetyl-D-glucosamine. Chitobiose + H2O <=> 2 N-Acetyl-D-glucosamine (R00022, EC 3.2.1.52). Catalysed by beta-N-acetylhexosaminidase: B6N60_01721.
- N-Acetylmuramic acid 6-phosphate <=> N-Acetyl-D-glucosamine 6-phosphate. (R)-Lactate + N-Acetyl-D-glucosamine 6-phosphate <=> N-Acetylmuramic acid 6-phosphate + H2O (R08555, EC 4.2.1.126). Catalysed by N-acetylmuramic acid 6-phosphate etherase: B6N60_04120.
- alpha-D-Glucose 6-phosphate <=> beta-D-Fructose 6-phosphate (R02740, EC 5.3.1.9). Catalysed by glucose-6-phosphate isomerase: B6N60_05067.
- alpha-D-Glucose 6-phosphate <=> D-Fructose 6-phosphate (R13199, EC 5.3.1.9). Catalysed by glucose-6-phosphate isomerase: B6N60_05067.
- D-Glucose 1-phosphate <=> ADP-glucose. ATP + D-Glucose 1-phosphate <=> Diphosphate + ADP-glucose (R00948, EC 2.7.7.27). Catalysed by glucose-1-phosphate adenylyltransferase: B6N60_02566.
- D-Glucose 1-phosphate <=> CDP-glucose. CTP + D-Glucose 1-phosphate <=> Diphosphate + CDP-glucose (R00956, EC 2.7.7.33). Catalysed by glucose-1-phosphate cytidylyltransferase: B6N60_02299.
- D-Glucose 1-phosphate => dTDP-glucose. dTTP + D-Glucose 1-phosphate <=> Diphosphate + dTDP-glucose (R02328, EC 2.7.7.24). Catalysed by glucose-1-phosphate thymidylyltransferase: B6N60_00185.
- UDP-glucose => UDP-6-sulfoquinovose. UDP-glucose + Sulfite <=> UDP-6-sulfoquinovose + H2O (R05775, EC 3.13.1.1). Catalysed by UDP-sulfoquinovose synthase: B6N60_02753.
- D-Fructose => D-Fructose 6-phosphate. ATP + D-Fructose <=> ADP + D-Fructose 6-phosphate (R00760, EC 2.7.1.4). Catalysed by fructokinase: B6N60_05241.

## Modules complete in this genome
- UDP-GlcNAc biosynthesis, prokaryotes, Fru-6P => UDP-GlcNAc (M00909)
- UDP-MurNAc biosynthesis, Fru-6P => UDP-MurNAc (M00995)
- GDP-Man biosynthesis, Fru-6P => GDP-Man (M01000)
